Zpz_sc02492.1.g00060.1.sm.mkhc targets
Zoysia pacifica, PlantRegMap

Method: promoter motif matches that lie in conserved elements or pass the FunTFBS conservation filter

Targets with a functional binding site (FunTFBS) (47):
Zpz_sc00060.1.g00260.1.sm.mk, Zpz_sc00433.1.g00230.1.am.mk, Zpz_sc00802.1.g00070.1.am.mk, Zpz_sc00426.1.g00340.1.am.mk, Zpz_sc00171.1.g00300.1.am.mk, Zpz_sc04150.1.g00020.1.am.mkhc, Zpz_sc02088.1.g00020.1.sm.mk, Zpz_sc01827.1.g00080.1.am.mkhc, Zpz_sc00341.1.g00340.1.am.mk, Zpz_sc00244.1.g00270.1.am.mk, Zpz_sc00058.1.g00680.1.am.mk, Zpz_sc03296.1.g00040.1.sm.mk, Zpz_sc00644.1.g00310.1.sm.mk, Zpz_sc00745.1.g00080.1.sm.mk, Zpz_sc00261.1.g00320.1.am.mk, Zpz_sc00110.1.g00030.1.sm.mkhc, Zpz_sc02508.1.g00090.1.am.mk, Zpz_sc00058.1.g00660.1.sm.mkhc, Zpz_sc00008.1.g00140.1.sm.mk, Zpz_sc03816.1.g00040.1.sm.mk, Zpz_sc00175.1.g00160.1.am.mk, Zpz_sc01630.1.g00080.1.am.mk, Zpz_sc00292.1.g00350.1.sm.mk, Zpz_sc00740.1.g00010.1.am.mk, Zpz_sc01680.1.g00100.1.sm.mk,
Zpz_sc04824.1.g00060.1.am.mk, Zpz_sc04520.1.g00010.1.am.mk, Zpz_sc04150.1.g00030.1.sm.mk, Zpz_sc00433.1.g00240.1.am.mk, Zpz_sc00854.1.g00060.1.sm.mkhc, Zpz_sc00687.1.g00230.1.am.mkhc, Zpz_sc00426.1.g00330.1.sm.mk, Zpz_sc00088.1.g00790.1.am.mk, Zpz_sc00942.1.g00120.1.am.mk, Zpz_sc02489.1.g00020.1.sm.mkhc, Zpz_sc00392.1.g00140.1.am.mk, Zpz_sc00088.1.g00800.1.sm.mk, Zpz_sc01140.1.g00060.1.sm.mk, Zpz_sc00960.1.g00090.1.sm.mk, Zpz_sc00101.1.g00230.1.sm.mk, Zpz_sc00169.1.g00320.1.sm.mk, Zpz_sc01140.1.g00020.1.sm.mk, Zpz_sc00476.1.g00110.1.sm.mkhc, Zpz_sc01642.1.g00140.1.sm.mk, Zpz_sc00783.1.g00160.1.am.mk, Zpz_sc00818.1.g00250.1.sm.mkhc, Zpz_sc01371.1.g00020.1.sm.mk

Targets with a motif in a conserved element (304):
Zpz_sc00001.1.g02460.1.sm.mkhc, Zpz_sc00003.1.g00280.1.sm.mkhc, Zpz_sc00003.1.g01300.1.sm.mkhc, Zpz_sc00003.1.g01320.1.am.mkhc, Zpz_sc00003.1.g01680.1.sm.mkhc, Zpz_sc00003.1.g02080.1.am.mk, Zpz_sc00003.1.g02090.1.sm.mkhc, Zpz_sc00004.1.g01620.1.sm.mk, Zpz_sc00012.1.g00090.1.sm.mk, Zpz_sc00013.1.g00320.1.am.mk, Zpz_sc00013.1.g01330.1.es.mkhc, Zpz_sc00017.1.g00080.1.am.mk, Zpz_sc00017.1.g00090.1.am.mk, Zpz_sc00017.1.g00920.1.am.mkhc, Zpz_sc00018.1.g00010.1.am.mk, Zpz_sc00022.1.g00380.1.sm.mkhc, Zpz_sc00022.1.g00500.1.sm.mkhc, Zpz_sc00026.1.g01230.1.am.mk, Zpz_sc00027.1.g00710.1.sm.mk, Zpz_sc00030.1.g00660.1.sm.mk, Zpz_sc00034.1.g00130.1.sm.mk, Zpz_sc00034.1.g00260.1.sm.mkhc, Zpz_sc00036.1.g00800.1.sm.mk, Zpz_sc00046.1.g00310.1.am.mk, Zpz_sc00046.1.g00330.1.am.mk,
Zpz_sc00049.1.g00370.1.am.mk, Zpz_sc00056.1.g00220.1.am.mk, Zpz_sc00058.1.g00110.1.sm.mkhc, Zpz_sc00058.1.g00220.1.am.mk, Zpz_sc00058.1.g00240.1.am.mkhc, Zpz_sc00077.1.g00160.1.sm.mkhc, Zpz_sc00077.1.g00810.1.am.mk, Zpz_sc00079.1.g00450.1.sm.mk, Zpz_sc00079.1.g00650.1.am.mk, Zpz_sc00088.1.g00660.1.sm.mkhc, Zpz_sc00088.1.g00680.1.sm.mk, Zpz_sc00095.1.g00460.1.sm.mkhc, Zpz_sc00096.1.g00230.1.am.mkhc, Zpz_sc00097.1.g00050.1.sm.mkhc, Zpz_sc00098.1.g00090.1.sm.mk, Zpz_sc00104.1.g00720.1.sm.mk, Zpz_sc00110.1.g00160.1.am.mk, Zpz_sc00115.1.g00470.1.sm.mk, Zpz_sc00117.1.g00170.1.am.mk, Zpz_sc00123.1.g00260.1.am.mk, Zpz_sc00130.1.g00600.1.sm.mkhc, Zpz_sc00132.1.g00600.1.am.mk, Zpz_sc00134.1.g00170.1.am.mk, Zpz_sc00138.1.g00080.1.am.mk, Zpz_sc00138.1.g00220.1.am.mk,
Zpz_sc00145.1.g00090.1.sm.mk, Zpz_sc00155.1.g00020.1.am.mkhc, Zpz_sc00157.1.g00530.1.sm.mk, Zpz_sc00161.1.g00590.1.sm.mkhc, Zpz_sc00167.1.g00080.1.sm.mkhc, Zpz_sc00171.1.g00290.1.sm.mkhc, Zpz_sc00172.1.g00030.1.sm.mkhc, Zpz_sc00187.1.g00080.1.am.mk, Zpz_sc00188.1.g00040.1.sm.mkhc, Zpz_sc00188.1.g00190.1.sm.mk, Zpz_sc00200.1.g00380.1.sm.mkhc, Zpz_sc00235.1.g00070.1.sm.mk, Zpz_sc00237.1.g00390.1.sm.mkhc, Zpz_sc00238.1.g00560.1.am.mk, Zpz_sc00239.1.g00200.1.sm.mkhc, Zpz_sc00241.1.g00320.1.sm.mk, Zpz_sc00244.1.g00050.1.am.mk, Zpz_sc00261.1.g00570.1.sm.mkhc, Zpz_sc00263.1.g00020.1.am.mk, Zpz_sc00266.1.g00200.1.am.mk, Zpz_sc00274.1.g00290.1.sm.mk, Zpz_sc00275.1.g00210.1.sm.mkhc, Zpz_sc00278.1.g00330.1.am.mk, Zpz_sc00281.1.g00100.1.sm.mk, Zpz_sc00289.1.g00320.1.sm.mkhc,
Zpz_sc00294.1.g00020.1.am.mk, Zpz_sc00294.1.g00350.1.am.mk, Zpz_sc00296.1.g00030.1.sm.mk, Zpz_sc00328.1.g00070.1.sm.mk, Zpz_sc00336.1.g00440.1.sm.mkhc, Zpz_sc00338.1.g00200.1.am.mkhc, Zpz_sc00338.1.g00300.1.sm.mk, Zpz_sc00339.1.g00220.1.sm.mkhc, Zpz_sc00346.1.g00050.1.am.mk, Zpz_sc00346.1.g00430.1.sm.mkhc, Zpz_sc00349.1.g00040.1.am.mk, Zpz_sc00355.1.g00300.1.am.mk, Zpz_sc00357.1.g00120.1.am.mkhc, Zpz_sc00362.1.g00100.1.sm.mkhc, Zpz_sc00363.1.g00140.1.am.mk, Zpz_sc00368.1.g00050.1.am.mk, Zpz_sc00377.1.g00280.1.sm.mkhc, Zpz_sc00382.1.g00380.1.sm.mkhc, Zpz_sc00382.1.g00390.1.am.mk, Zpz_sc00399.1.g00110.1.am.mk, Zpz_sc00412.1.g00370.1.sm.mkhc, Zpz_sc00417.1.g00200.1.sm.mkhc, Zpz_sc00425.1.g00380.1.am.mkhc, Zpz_sc00433.1.g00170.1.am.mk, Zpz_sc00440.1.g00080.1.am.mk,
Zpz_sc00443.1.g00380.1.sm.mk, Zpz_sc00448.1.g00010.1.sm.mk, Zpz_sc00461.1.g00170.1.am.mk, Zpz_sc00472.1.g00060.1.am.mkhc, Zpz_sc00483.1.g00300.1.am.mk, Zpz_sc00495.1.g00430.1.am.mkhc, Zpz_sc00522.1.g00030.1.sm.mkhc, Zpz_sc00522.1.g00170.1.sm.mk, Zpz_sc00543.1.g00220.1.am.mk, Zpz_sc00553.1.g00290.1.sm.mkhc, Zpz_sc00554.1.g00280.1.am.mk, Zpz_sc00555.1.g00100.1.sm.mkhc, Zpz_sc00559.1.g00310.1.am.mk, Zpz_sc00564.1.g00320.1.sm.mk, Zpz_sc00588.1.g00270.1.sm.mkhc, Zpz_sc00588.1.g00300.1.am.mk, Zpz_sc00588.1.g00350.1.sm.mkhc, Zpz_sc00592.1.g00090.1.sm.mkhc, Zpz_sc00596.1.g00010.1.sm.mkhc, Zpz_sc00596.1.g00100.1.sm.mk, Zpz_sc00620.1.g00240.1.am.mk, Zpz_sc00634.1.g00090.1.am.mk, Zpz_sc00636.1.g00360.1.sm.mkhc, Zpz_sc00644.1.g00010.1.am.mk, Zpz_sc00659.1.g00190.1.sm.mkhc,
Zpz_sc00661.1.g00190.1.sm.mkhc, Zpz_sc00676.1.g00170.1.am.mk, Zpz_sc00686.1.g00120.1.sm.mkhc, Zpz_sc00687.1.g00150.1.sm.mkhc, Zpz_sc00687.1.g00320.1.am.mk, Zpz_sc00709.1.g00100.1.sm.mk, Zpz_sc00724.1.g00140.1.sm.mkhc, Zpz_sc00733.1.g00040.1.am.mkhc, Zpz_sc00751.1.g00050.1.sm.mk, Zpz_sc00760.1.g00030.1.am.mk, Zpz_sc00760.1.g00040.1.sm.mk, Zpz_sc00772.1.g00270.1.am.mkhc, Zpz_sc00772.1.g00280.1.am.mk, Zpz_sc00774.1.g00050.1.am.mkhc, Zpz_sc00774.1.g00060.1.sm.mkhc, Zpz_sc00793.1.g00260.1.am.mk, Zpz_sc00793.1.g00280.1.sm.mkhc, Zpz_sc00797.1.g00220.1.sm.mk, Zpz_sc00797.1.g00270.1.am.mk, Zpz_sc00798.1.g00170.1.am.mk, Zpz_sc00799.1.g00130.1.sm.mkhc, Zpz_sc00809.1.g00100.1.sm.mk, Zpz_sc00812.1.g00070.1.sm.mk, Zpz_sc00835.1.g00210.1.sm.mk, Zpz_sc00835.1.g00240.1.am.mkhc,
Zpz_sc00835.1.g00250.1.sm.mkhc, Zpz_sc00839.1.g00160.1.sm.mkhc, Zpz_sc00851.1.g00220.1.sm.mkhc, Zpz_sc00856.1.g00300.1.am.mk, Zpz_sc00857.1.g00320.1.am.mk, Zpz_sc00863.1.g00110.1.am.mk, Zpz_sc00875.1.g00010.1.sm.mk, Zpz_sc00897.1.g00130.1.sm.mk, Zpz_sc00899.1.g00200.1.sm.mkhc, Zpz_sc00907.1.g00310.1.sm.mk, Zpz_sc00934.1.g00170.1.am.mk, Zpz_sc00938.1.g00160.1.sm.mkhc, Zpz_sc00939.1.g00220.1.sm.mk, Zpz_sc00957.1.g00330.1.sm.mk, Zpz_sc00957.1.g00340.1.am.mk, Zpz_sc00980.1.g00140.1.sm.mkhc, Zpz_sc00982.1.g00170.1.sm.mk, Zpz_sc01042.1.g00260.1.sm.mk, Zpz_sc01047.1.g00150.1.am.mk, Zpz_sc01057.1.g00030.1.am.mkhc, Zpz_sc01070.1.g00110.1.sm.mk, Zpz_sc01081.1.g00100.1.sm.mk, Zpz_sc01095.1.g00030.1.sm.mk, Zpz_sc01095.1.g00040.1.am.mk, Zpz_sc01101.1.g00070.1.sm.mkhc,
Zpz_sc01110.1.g00040.1.sm.mk, Zpz_sc01110.1.g00050.1.sm.mkhc, Zpz_sc01133.1.g00020.1.sm.mkhc, Zpz_sc01148.1.g00150.1.sm.mkhc, Zpz_sc01148.1.g00160.1.sm.mk, Zpz_sc01149.1.g00140.1.sm.mkhc, Zpz_sc01149.1.g00160.1.sm.mkhc, Zpz_sc01159.1.g00020.1.am.mk, Zpz_sc01163.1.g00190.1.am.mkhc, Zpz_sc01198.1.g00110.1.am.mk, Zpz_sc01211.1.g00070.1.sm.mkhc, Zpz_sc01231.1.g00010.1.sm.mk, Zpz_sc01248.1.g00050.1.am.mk, Zpz_sc01253.1.g00160.1.sm.mkhc, Zpz_sc01254.1.g00130.1.sm.mk, Zpz_sc01258.1.g00040.1.am.mkhc, Zpz_sc01269.1.g00030.1.am.mkhc, Zpz_sc01276.1.g00140.1.am.mk, Zpz_sc01307.1.g00060.1.am.mk, Zpz_sc01307.1.g00070.1.sm.mk, Zpz_sc01315.1.g00170.1.am.mk, Zpz_sc01317.1.g00200.1.am.mk, Zpz_sc01336.1.g00120.1.sm.mkhc, Zpz_sc01401.1.g00080.1.am.mkhc, Zpz_sc01413.1.g00010.1.sm.mk,
Zpz_sc01413.1.g00020.1.sm.mk, Zpz_sc01419.1.g00120.1.sm.mkhc, Zpz_sc01455.1.g00090.1.am.mk, Zpz_sc01473.1.g00010.1.am.mk, Zpz_sc01485.1.g00090.1.sm.mk, Zpz_sc01485.1.g00100.1.am.mk, Zpz_sc01488.1.g00200.1.am.mk, Zpz_sc01494.1.g00090.1.sm.mk, Zpz_sc01515.1.g00070.1.am.mk, Zpz_sc01516.1.g00270.1.sm.mkhc, Zpz_sc01581.1.g00130.1.am.mk, Zpz_sc01612.1.g00140.1.es.mkhc, Zpz_sc01618.1.g00190.1.sm.mkhc, Zpz_sc01646.1.g00010.1.sm.mkhc, Zpz_sc01658.1.g00070.1.am.mk, Zpz_sc01659.1.g00080.1.sm.mkhc, Zpz_sc01681.1.g00010.1.sm.mkhc, Zpz_sc01686.1.g00060.1.sm.mkhc, Zpz_sc01687.1.g00030.1.sm.mkhc, Zpz_sc01718.1.g00060.1.sm.mkhc, Zpz_sc01761.1.g00070.1.sm.mk, Zpz_sc01761.1.g00080.1.am.mk, Zpz_sc01773.1.g00070.1.sm.mkhc, Zpz_sc01819.1.g00030.1.sm.mk, Zpz_sc01825.1.g00110.1.am.mk,
Zpz_sc01828.1.g00100.1.sm.mk, Zpz_sc01843.1.g00090.1.am.mk, Zpz_sc01843.1.g00110.1.am.mk, Zpz_sc01902.1.g00020.1.sm.mkhc, Zpz_sc01928.1.g00020.1.sm.mkhc, Zpz_sc01933.1.g00040.1.sm.mkhc, Zpz_sc01952.1.g00130.1.am.mk, Zpz_sc01952.1.g00140.1.am.mk, Zpz_sc01971.1.g00080.1.am.mk, Zpz_sc02088.1.g00110.1.am.mk, Zpz_sc02144.1.g00140.1.sm.mk, Zpz_sc02213.1.g00070.1.sm.mkhc, Zpz_sc02228.1.g00090.1.am.mk, Zpz_sc02243.1.g00120.1.am.mk, Zpz_sc02254.1.g00150.1.am.mk, Zpz_sc02267.1.g00030.1.sm.mk, Zpz_sc02282.1.g00010.1.sm.mkhc, Zpz_sc02289.1.g00030.1.am.mk, Zpz_sc02301.1.g00020.1.sm.mkhc, Zpz_sc02309.1.g00020.1.am.mk, Zpz_sc02342.1.g00010.1.sm.mkhc, Zpz_sc02354.1.g00030.1.sm.mk, Zpz_sc02373.1.g00030.1.sm.mkhc, Zpz_sc02473.1.g00010.1.sm.mkhc, Zpz_sc02561.1.g00070.1.sm.mkhc,
Zpz_sc02572.1.g00050.1.sm.mkhc, Zpz_sc02606.1.g00100.1.am.mkhc, Zpz_sc02612.1.g00070.1.am.mk, Zpz_sc02615.1.g00070.1.sm.mk, Zpz_sc02615.1.g00080.1.am.mk, Zpz_sc02620.1.g00040.1.am.mk, Zpz_sc02621.1.g00040.1.am.mkhc, Zpz_sc02651.1.g00060.1.am.mk, Zpz_sc02686.1.g00040.1.sm.mk, Zpz_sc02686.1.g00050.1.sm.mkhc, Zpz_sc02690.1.g00070.1.am.mkhc, Zpz_sc02701.1.g00040.1.es.mkhc, Zpz_sc02730.1.g00070.1.am.mk, Zpz_sc02814.1.g00060.1.am.mk, Zpz_sc02822.1.g00040.1.sm.mkhc, Zpz_sc02882.1.g00010.1.sm.mk, Zpz_sc02890.1.g00050.1.sm.mk, Zpz_sc02957.1.g00060.1.am.mk, Zpz_sc02958.1.g00010.1.sm.mkhc, Zpz_sc03021.1.g00060.1.am.mk, Zpz_sc03052.1.g00060.1.am.mkhc, Zpz_sc03055.1.g00090.1.sm.mkhc, Zpz_sc03072.1.g00020.1.sm.mkhc, Zpz_sc03074.1.g00080.1.sm.mk, Zpz_sc03106.1.g00010.1.am.mk,
Zpz_sc03106.1.g00020.1.sm.mkhc, Zpz_sc03111.1.g00030.1.am.mk, Zpz_sc03191.1.g00050.1.sm.mkhc, Zpz_sc03257.1.g00020.1.sm.mkhc, Zpz_sc03262.1.g00020.1.am.mk, Zpz_sc03262.1.g00030.1.sm.mkhc, Zpz_sc03281.1.g00030.1.am.mk, Zpz_sc03283.1.g00030.1.sm.mkhc, Zpz_sc03363.1.g00060.1.am.mk, Zpz_sc03419.1.g00040.1.es.mkhc, Zpz_sc03525.1.g00030.1.sm.mkhc, Zpz_sc03540.1.g00050.1.am.mk, Zpz_sc03561.1.g00070.1.sm.mkhc, Zpz_sc03580.1.g00010.1.es.mkhc, Zpz_sc03688.1.g00010.1.sm.mk, Zpz_sc03732.1.g00030.1.sm.mkhc, Zpz_sc03783.1.g00070.1.sm.mk, Zpz_sc03817.1.g00010.1.am.mk, Zpz_sc03848.1.g00010.1.sm.mkhc, Zpz_sc03884.1.g00050.1.sm.mkhc, Zpz_sc03946.1.g00030.1.am.mk, Zpz_sc03946.1.g00040.1.am.mk, Zpz_sc03949.1.g00060.1.am.mkhc, Zpz_sc04012.1.g00050.1.sm.mkhc, Zpz_sc04085.1.g00050.1.am.mk,
Zpz_sc04395.1.g00020.1.sm.mkhc, Zpz_sc04456.1.g00010.1.am.mk, Zpz_sc04512.1.g00040.1.am.mk, Zpz_sc04585.1.g00030.1.am.mk
